Sec pathway in Marinimicrobium C6131

Genome GCF_026153455.1 (Gammaproteobacteria); 8 of 9 orthologous groups present.

- SecA, Preprotein translocase subunit SecA (COG0653): OOT55_RS08485 (WP_265368660.1, 908 aa)
- SecB, Preprotein translocase subunit SecB (COG1952): OOT55_RS11715 (WP_265366054.1, 167 aa)
- SecE, Preprotein translocase subunit SecE (COG0690): OOT55_RS00720 (WP_265367276.1, 122 aa)
- SecG, Protein translocase subunit SecG (COG1314): OOT55_RS00275 (WP_265367203.1, 120 aa)
- SecY, Preprotein translocase subunit SecY (COG0201): OOT55_RS00885 (WP_024462494.1, 445 aa)
- Srp, Signal recognition particle GTPase Srp/Ffh (COG0541): OOT55_RS05410 (WP_265368114.1, 466 aa)
- FtsY, Signal recognition particle GTPase FtsY (COG0552): OOT55_RS12730 (WP_265366239.1, 380 aa)
- YidC, Membrane protein insertase Oxa1/YidC/SpoIIIJ (COG0706): OOT55_RS13970 (WP_265366460.1, 562 aa)
Not found in this genome: Oxa1 (COG1422)
